Organism: Bifidobacterium myosotis. Proteins placed by automatic annotation (unreviewed entries).

Sub-pathway: XMP from xanthine
Step 1 of 1: xanthine phosphoribosyltransferase (EC 2.4.2.22). Genes: xpt (BMYO_1757, A0A261FFT6)
  XMP + diphosphate = xanthine + 5-phospho-alpha-D-ribose 1-diphosphate [RHEA:10800]

Pathway: XMP biosynthesis via salvage pathway (purine metabolism) in Bifidobacterium myosotis.
